# Protein biosynthesis > aminoacyl-tRNA synthetase activities > leucine-tRNA ligase

Organism: Selaginella moellendorffii
Source: MapMan bin assignment (PLAZA 5.0)

Genes assigned to this bin (3):
- SMO116G0053
- SMO364G0771
- SMO269G0046

Identifier: 17.2.12
Parent bin: Protein biosynthesis > aminoacyl-tRNA synthetase activities
